One subsystem of ecModel_batch (Yeast-Species-GEMs, ec_Schizosaccharomyces_pombe_GEM), a genome-scale metabolic model of Schizosaccharomyces pombe: 32 reactions and 10 genes.

1. 2-oxo-4-methyl-3-carboxypentanoate decarboxylation (No1)
   (2S)-2-isopropyl-3-oxosuccinate [mitochondrion] + H+ [mitochondrion] + 2.2474e-07 prot_O14370 [cytoplasm] → 4-methyl-2-oxopentanoate [mitochondrion] + CO2 [mitochondrion]
   Genes: BAT1 [BCA1_SCHPO]

2. leucine transaminase (reversible) (No1)
   4-methyl-2-oxopentanoate [mitochondrion] + L-glutamate [mitochondrion] + 2.584e-07 prot_O14370 [cytoplasm] → 2-oxoglutarate [mitochondrion] + L-leucine [mitochondrion]
   Genes: BAT1 [BCA1_SCHPO]

3. isoleucine transaminase (No1)
   2-oxoglutarate [mitochondrion] + L-isoleucine [mitochondrion] + 2.584e-07 prot_O14370 [cytoplasm] → (S)-3-methyl-2-oxopentanoate [mitochondrion] + L-glutamate [mitochondrion]
   Genes: BAT1 [BCA1_SCHPO]

4. isoleucine transaminase (reversible) (No1)
   (S)-3-methyl-2-oxopentanoate [mitochondrion] + L-glutamate [mitochondrion] + 2.584e-07 prot_O14370 [cytoplasm] → 2-oxoglutarate [mitochondrion] + L-isoleucine [mitochondrion]
   Genes: BAT1 [BCA1_SCHPO]

5. leucine transaminase (No1)
   2-oxoglutarate [mitochondrion] + L-leucine [mitochondrion] + 3.0933e-07 prot_O14370 [cytoplasm] → 4-methyl-2-oxopentanoate [mitochondrion] + L-glutamate [mitochondrion]
   Genes: BAT1 [BCA1_SCHPO]

6. valine transaminase, mitochondiral (reversible) (No1)
   3-methyl-2-oxobutanoate [mitochondrion] + L-glutamate [mitochondrion] + 2.584e-07 prot_O14370 [cytoplasm] → 2-oxoglutarate [mitochondrion] + L-valine [mitochondrion]
   Genes: BAT1 [BCA1_SCHPO]

7. valine transaminase, mitochondiral (No1)
   2-oxoglutarate [mitochondrion] + L-valine [mitochondrion] + 2.2474e-07 prot_O14370 [cytoplasm] → 3-methyl-2-oxobutanoate [mitochondrion] + L-glutamate [mitochondrion]
   Genes: BAT1 [BCA1_SCHPO]

8. 2-isopropylmalate synthase (No1)
   3-methyl-2-oxobutanoate [mitochondrion] + acetyl-CoA [mitochondrion] + H2O [mitochondrion] + 2.0143e-05 prot_O59736 [cytoplasm] → 2-isopropylmalate [mitochondrion] + CoA [mitochondrion] + H+ [mitochondrion]
   Genes: LEU4 [LEU1_SCHPO]

9. acetolactate synthase (arm)
   H+ + 2 pyruvate → pmet_r_0097  (mitochondrion)
   Genes: (ILV6 [ILV6_SCHPO] and ILV2 [ILVB_SCHPO]) or ILV2 [ILVB_SCHPO]

10. acetolactate synthase (No1)
   3.4507e-05 prot_O60086 [cytoplasm] + 3.4507e-05 prot_P36620 [cytoplasm] + pmet_r_0097 [mitochondrion] → 2-acetyllactic acid [mitochondrion] + CO2 [mitochondrion]
   Genes: ILV6 [ILV6_SCHPO] and ILV2 [ILVB_SCHPO]

11. acetohydroxy acid isomeroreductase (No1)
   2-acetyllactic acid [mitochondrion] + H+ [mitochondrion] + NADPH [mitochondrion] + 0.00039683 prot_P78827 [cytoplasm] → (R)-2,3-dihydroxy-3-methylbutanoate [mitochondrion] + NADP(+) [mitochondrion]
   Genes: ILV5 [ILV5_SCHPO]

12. dihydroxy-acid dehydratase (2,3-dihydroxy-3-methylbutanoate) (No1)
   (R)-2,3-dihydroxy-3-methylbutanoate [mitochondrion] + 1.1111e-05 prot_Q10318 [cytoplasm] → 3-methyl-2-oxobutanoate [mitochondrion] + H2O [mitochondrion]
   Genes: ILV3 [ILV3_SCHPO]

13. acetolactate synthase (No2)
   3.4507e-05 prot_P36620 [cytoplasm] + pmet_r_0097 [mitochondrion] → 2-acetyllactic acid [mitochondrion] + CO2 [mitochondrion]
   Genes: ILV2 [ILVB_SCHPO]

14. L-threonine deaminase (No1)
   L-threonine [mitochondrion] + 9.6787e-07 prot_O94634 [cytoplasm] → 2-oxobutanoate [mitochondrion] + ammonium [mitochondrion]
   Genes: ILV1 [THDH_SCHPO]

15. 2-aceto-2-hydroxybutanoate synthase (arm)
   2-oxobutanoate + H+ + pyruvate → pmet_r_0016  (mitochondrion)
   Genes: (ILV6 [ILV6_SCHPO] and ILV2 [ILVB_SCHPO]) or ILV2 [ILVB_SCHPO]

16. 2-aceto-2-hydroxybutanoate synthase (No1)
   pmet_r_0016 [mitochondrion] + 1.7253e-05 prot_O60086 [cytoplasm] + 1.7253e-05 prot_P36620 [cytoplasm] → (S)-2-acetyl-2-hydroxybutanoate [mitochondrion] + CO2 [mitochondrion]
   Genes: ILV6 [ILV6_SCHPO] and ILV2 [ILVB_SCHPO]

17. ketol-acid reductoisomerase (2-aceto-2-hydroxybutanoate) (No1)
   (S)-2-acetyl-2-hydroxybutanoate [mitochondrion] + H+ [mitochondrion] + NADPH [mitochondrion] + 0.00039683 prot_P78827 [cytoplasm] → (2R,3R)-2,3-dihydroxy-3-methylpentanoate [mitochondrion] + NADP(+) [mitochondrion]
   Genes: ILV5 [ILV5_SCHPO]

18. dihydroxy-acid dehydratase (2,3-dihydroxy-3-methylpentanoate) (No1)
   (2R,3R)-2,3-dihydroxy-3-methylpentanoate [mitochondrion] + 1.1111e-05 prot_Q10318 [cytoplasm] → (S)-3-methyl-2-oxopentanoate [mitochondrion] + H2O [mitochondrion]
   Genes: ILV3 [ILV3_SCHPO]

19. 2-aceto-2-hydroxybutanoate synthase (No2)
   pmet_r_0016 [mitochondrion] + 1.7253e-05 prot_P36620 [cytoplasm] → (S)-2-acetyl-2-hydroxybutanoate [mitochondrion] + CO2 [mitochondrion]
   Genes: ILV2 [ILVB_SCHPO]

20. 2-oxo-4-methyl-3-carboxypentanoate decarboxylation, EC 2.6.1.42
   (2S)-2-isopropyl-3-oxosuccinate + H+ → 4-methyl-2-oxopentanoate + CO2  (cytoplasm)
   Genes: BAT2 [YJR148W]

21. leucine transaminase (reversible), EC 2.6.1.42
   4-methyl-2-oxopentanoate + L-glutamate → 2-oxoglutarate + L-leucine  (cytoplasm)
   Genes: BAT2 [YJR148W]

22. isoleucine transaminase, EC 2.6.1.42
   2-oxoglutarate + L-isoleucine → (S)-3-methyl-2-oxopentanoate + L-glutamate  (cytoplasm)
   Genes: BAT2 [YJR148W]

23. isoleucine transaminase (reversible), EC 2.6.1.42
   (S)-3-methyl-2-oxopentanoate + L-glutamate → 2-oxoglutarate + L-isoleucine  (cytoplasm)
   Genes: BAT2 [YJR148W]

24. leucine transaminase, EC 2.6.1.42
   2-oxoglutarate + L-leucine → 4-methyl-2-oxopentanoate + L-glutamate  (cytoplasm)
   Genes: BAT2 [YJR148W]

25. valine transaminase (reversible), EC 2.6.1.42
   3-methyl-2-oxobutanoate + L-glutamate → 2-oxoglutarate + L-valine  (cytoplasm)
   Genes: BAT2 [YJR148W]

26. valine transaminase, EC 2.6.1.42
   2-oxoglutarate + L-valine → 3-methyl-2-oxobutanoate + L-glutamate  (cytoplasm)
   Genes: BAT2 [YJR148W]

27. 2-isopropylmalate synthase (No1)
   3-methyl-2-oxobutanoate + acetyl-CoA + H2O + 2.0143e-05 prot_O59736 → 2-isopropylmalate + CoA + H+  (cytoplasm)
   Genes: LEU4 [LEU1_SCHPO]

28. 2-isopropylmalate hydratase (reversible) (No1)
   2-isopropylmalate + 3.4875e-09 prot_O14289 → 2-isopropylmaleic acid + H2O  (cytoplasm)
   Genes: LEU1 [LEUC_SCHPO]

29. 2-isopropylmalate hydratase (No1)
   2-isopropylmaleic acid + H2O + 3.4875e-09 prot_O14289 → 2-isopropylmalate  (cytoplasm)
   Genes: LEU1 [LEUC_SCHPO]

30. 3-isopropylmalate dehydratase (reversible) (No1)
   2-isopropylmaleic acid + H2O + 3.4875e-09 prot_O14289 → (2R,3S)-3-isopropylmalate  (cytoplasm)
   Genes: LEU1 [LEUC_SCHPO]

31. 3-isopropylmalate dehydratase (No1)
   (2R,3S)-3-isopropylmalate + 3.4875e-09 prot_O14289 → 2-isopropylmaleic acid + H2O  (cytoplasm)
   Genes: LEU1 [LEUC_SCHPO]

32. 3-isopropylmalate dehydrogenase (No1)
   (2R,3S)-3-isopropylmalate + NAD + 3.0694e-05 prot_P18869 → (2S)-2-isopropyl-3-oxosuccinate + H+ + NADH  (cytoplasm)
   Genes: LEU2 [LEU3_SCHPO]

Subsystem: Valine, leucine and isoleucine biosynthesis